Folate Metabolism in Sphingobacterium wenxiniae DSM 22789
Subsystem of EMBL GEMs Sphingobacterium wenxiniae DSM 22789, a genome-scale metabolic model of Sphingobacterium wenxiniae DSM 22789. It holds 13 reactions and 11 genes.
The model file names no subsystems; reactions are grouped by the subsystem or pathway that their identifiers have in BiGG, VMH, KEGG or MetaCyc, so a group may be only a fragment of its pathway.

- 2-Amino-4-hydroxy-6-(erythro-1,2,3-trihydroxypropyl)dihydropteridine triphosphate + 3 H2O -> Dihydroneopterin + 2 H+ + 3 Phosphate in the cytosol. Alkaline phosphatase  Dihydroneopterin (EC 3.1.3.1), encoded by WP_093363688.1 or WP_093364808.1.
- 7,8-Dihydrofolate + NADP+ <-> NADPH + Folate in the cytosol. Dihydrofolate reductase, encoded by WP_093366678.1.
- Glycolaldehyde + H2O + NAD+ -> Glycolate + 2 H+ + NADH in the cytosol. Glycolaldehyde dehydrogenase (EC 1.2.1.21), no gene assigned.
- ATP + 2 Amino 4 hydroxy 6 hydroxymethyl 7 8 dihydropteridine -> AMP + H+ + 2 Amino 4 hydroxy 6 hydroxymethyl 7 8 dihydropteridine diphosphate in the cytosol. 2-amino-4-hydroxy-6-hydroxymethyldihydropteridine diphosphokinase, encoded by WP_093366879.1.
- 4-Aminobenzoate + 2 Amino 4 hydroxy 6 hydroxymethyl 7 8 dihydropteridine diphosphate -> Dihydropteroate + Diphosphate in the cytosol. Dihydropteroate synthase (EC 2.5.1.15), encoded by WP_093366028.1.
- 5,10-Methylenetetrahydrofolate + NADP+ <-> 5,10-Methenyltetrahydrofolate + NADPH in the cytosol. Methylenetetrahydrofolate dehydrogenase (NADP) (EC 1.5.1.5), encoded by WP_093363370.1.
- H2O + 5,10-Methenyltetrahydrofolate <-> 10-Formyltetrahydrofolate + H+ in the cytosol. Methenyltetrahydrofolate cyclohydrolase (EC 3.5.4.9), encoded by WP_093363370.1.
- 10-Formyltetrahydrofolate + H2O -> Formate + H+ + 5,6,7,8-Tetrahydrofolate in the cytosol. Formyltetrahydrofolate deformylase (EC 3.5.1.10), encoded by WP_093367128.1.
- H2O + 5,10-Methenyltetrahydrofolate -> 5-Formyltetrahydrofolate + H+ in the cytosol. Tetrahydrofolate aminomethyltransferase (EC 2.1.2.10), encoded by WP_093365933.1.
- 5-Formyltetrahydrofolate + H+ -> H2O + 5,10-Methenyltetrahydrofolate in the cytosol. Aminomethyltransferase (EC 2.1.2.10), encoded by WP_093364303.1.
- 5-Formyltetrahydrofolate + ATP -> ADP + 5,10-Methenyltetrahydrofolate + Phosphate in the cytosol. 5 formethyltetrahydrofolate cyclo ligase (EC 6.3.3.2), encoded by WP_093364303.1.
- 5,10-Methylenetetrahydrofolate + NAD+ -> 5,10-Methenyltetrahydrofolate + NADH in the cytosol. Methylenetetrahydrofolate dehydrogenase  NAD (EC 1.5.1.15), encoded by WP_093365824.1.
- 2 H+ + 5,10-Methylenetetrahydrofolate + NADPH -> 5-Methyltetrahydrofolate + NADP+ in the cytosol. 5 10 methylenetetrahydrofolatereductase  NADPH (EC 1.5.1.20), encoded by WP_093364250.1.